Pantothenate and CoA biosynthesis in Gardnerella lacydonensis
Subsystem of 698956.3 (emmamglass/bacterialvaginosis_interactions), a genome-scale metabolic model of Gardnerella lacydonensis. It holds 9 reactions and 6 genes.
The model file names no subsystems; reactions are grouped by the subsystem or pathway that their identifiers have in BiGG, VMH, KEGG or MetaCyc, so a group may be only a fragment of its pathway.
The model names genes by KEGG entries, such as gvh:HMPREF9231_0309. These are probably homologs, not this organism's own genes.

1. CoA:apo-[acyl-carrier-protein] pantetheinephosphotransferase, EC 2.7.8.-, 2.7.8.7
   apo-ACP + CoA <-> Adenosine 3-5-bisphosphate + ACP  (cytosol)
   Genes: gvh:HMPREF9231_0309

2. Acetolactate Synthase, EC 2.2.1.6
   2 Pyruvate + H+ -> ALCTT + CO2  (cytosol)
   Genes: gvh:HMPREF9231_0674

3. ATP:pantothenate 4'-phosphotransferase, EC 2.7.1.33, 2.7.1.34
   Pantetheine + ATP <-> Phosphopantetheine + ADP + H+  (cytosol)
   Genes: gvh:HMPREF9231_0649

4. Pantetheine-Phosphate Adenylyltransferase, EC 2.7.7.3
   ATP + Phosphopantetheine -> PPi + Dephospho-CoA  (cytosol)
   Genes: gvh:HMPREF9231_0402

5. Dephospho-Coa Kinase, EC 2.7.1.24
   Dephospho-CoA + ATP -> ADP + CoA + H+  (cytosol)
   Genes: gvg:HMPREF0421_20978

6. ATP:pantothenate 4'-phosphotransferase, EC 2.7.1.33
   N-Pantothenoylcysteine + ATP <-> (R)-4'-Phosphopantothenoyl-L-cysteine + ADP + H+  (cytosol)
   Genes: gvh:HMPREF9231_0649

7. (R)-Pantoate:NADP+ 2-oxidoreductase, EC 1.1.1.169
   Pantoate + NADP <-> 2-Dehydropantoate + NADPH + H+  (cytosol)
   Genes: gvh:HMPREF9231_0081

8. (R)-pantetheine amidohydrolase, EC 3.5.1.92
   H2O + Pantetheine <-> Cysteamine + PAN  (cytosol)

9. ATP:pantothenate 4'-phosphotransferase, EC 2.7.1.33
   PAN + ATP <-> 4-phosphopantothenate + ADP + H+  (cytosol)
   Genes: gvh:HMPREF9231_0649